Organism: Zea mays CML247
Source: MaizeGDB_E2P2_CML247 E2P2 pathway table (computationally predicted pathway/genome database)

Reaction steps:
1. H+ + AMP + H2O => IMP + ammonium (EC 3.5.4.17, 3.5.4.6)
   no enzyme is linked to this step in the database
2. IMP + H2O + NAD+ <=> XMP + NADH + H+ (EC 1.1.1.205)
   enzyme: IMP dehydrogenase, encoded by Zm00023ab059360, Zm00023ab061560, Zm00023ab091570, Zm00023ab196720
3. XMP + H2O => xanthosine + phosphate (EC 3.1.3.5)
   enzyme: 5'-nucleotidase, encoded by Zm00023ab029390, Zm00023ab061070, Zm00023ab159440, Zm00023ab224490, Zm00023ab311620, Zm00023ab323040, Zm00023ab343720, Zm00023ab372350
4. xanthosine + H2O => D-ribofuranose + xanthine (EC 3.2.2.1)
   enzyme: purine nucleosidase, encoded by Zm00023ab099170
5. IMP + H2O => inosine + phosphate (EC 3.1.3.99, 3.1.3.5)
   no enzyme is linked to this step in the database
   follows step 1
6. inosine + H2O => D-ribofuranose + hypoxanthine (EC 3.2.2.2)
   enzyme: inosine nucleosidase, encoded by Zm00023ab119260, Zm00023ab130640, Zm00023ab189280, Zm00023ab343800, Zm00023ab360420
7. hypoxanthine + NAD+ + H2O => xanthine + NADH + H+ (EC 1.17.1.4)
   no enzyme is linked to this step in the database
8. xanthine + NAD+ + H2O <=> urate + NADH + H+ (EC 1.17.1.4)
   enzyme: xanthine dehydrogenase, encoded by Zm00023ab021630
   follows step 4

Genes (19): Zm00023ab059360, Zm00023ab061560, Zm00023ab091570, Zm00023ab196720, Zm00023ab029390, Zm00023ab061070, Zm00023ab159440, Zm00023ab224490, Zm00023ab311620, Zm00023ab323040, Zm00023ab343720, Zm00023ab372350, Zm00023ab099170, Zm00023ab119260, Zm00023ab130640, Zm00023ab189280, Zm00023ab343800, Zm00023ab360420, Zm00023ab021630

This is the pathway adenosine nucleotides degradation I

Identifier: PWY-6596
Synonyms: purine nucleotide catabolism
Pathway class: Adenosine Nucleotide Degradation
Evidence in the reference record: computational

Summary (from the reference record of this pathway):
General Background The distinction between nucleoside degradation and salvage is not always straight forward. A general rule is that degradation pathways start with the nucleotide forms and convert them to simpler forms, eventually leading to complete mineralization, while salvage pathways start with either the nucleoside or the free base form, and convert those to the nucleotide forms. Nucleotide recycling is achieved by a combination of both types - a nucleotide is partially degraded via a degradation pathway, but the products are shuttled into a salvage pathway rather then towrds complete mineralization. About This Pathway In most plants, purine nucleotides are completely degraded to CO2 and ammonia via the ureides S-allantoin and allantoate. This degradation proceeds via the intermediates xanthine and urate. The initial step of AMP degradation is the conversion of AMP to IMP, which is converted to xanthine in two alternative routes, via xanthosine or hypoxanthine. The product of this pathway, urate, is converted to to S-allantoin as described in urate degradation to allantoin. The plant pathway is very similar to that found in mammals. However, mammals do not have the enzyme guanosine deaminase (EC 3.5.4.15) [PMID 14725335] (see purine nucleotides degradation II (aerobic)).
